Protoheme biosynthesis in Myxococcus stipitatus DSM 14675

Class: Porphyrin-containing compound metabolism. Proteins placed by automatic annotation (unreviewed entries).

Sub-pathway: protoheme from protoporphyrin-IX
Step 1 of 1: protoporphyrin ferrochelatase (EC 4.98.1.1); coproporphyrin ferrochelatase (EC 4.99.1.9). Genes: hemH (MYSTI_01664, L7U2K3)
  heme b + 2 H(+) = protoporphyrin IX + Fe(2+) [RHEA:22584]
  Fe-coproporphyrin III + 2 H(+) = coproporphyrin III + Fe(2+) [RHEA:49572]
